Pathway: Teichoic acid biosynthesis - Helicobacter cholecystus
KEGG pathway hcl00552
Organism: Helicobacter cholecystus (Prokaryotes > Bacteria > Campylobacterota > Helicobacter)
The steps and any description are KEGG's general ones. This genome's genes are matched to them by orthology.
Class: Metabolism > Glycan biosynthesis and metabolism

[Reactions]
  di-trans,poly-cis-Undecaprenyl diphosphate => di-trans,poly-cis-Undecaprenyl phosphate. di-trans,poly-cis-Undecaprenyl diphosphate + H2O <=> di-trans,poly-cis-Undecaprenyl phosphate + Orthophosphate (R05627, EC 3.6.1.27). Catalysed by undecaprenyl-diphosphatase: uppP (NCTC13205_01082).
